# One carbon pool by folate - Streptococcus parasanguinis ATCC 15912
KEGG pathway scp00670
Organism: Streptococcus parasanguinis ATCC 15912 (Prokaryotes > Bacteria > Bacilli > Streptococcus)
Genes are placed on KEGG's reference pathway by orthology. The organism may not use every step.
Class: Metabolism > Metabolism of cofactors and vitamins

C1-unit interconversion, prokaryotes (module M00140, complete in this genome)
(1) Tetrahydrofolate <=> 5,10-Methylenetetrahydrofolate. 5,10-Methylenetetrahydrofolate + Glycine + H2O <=> Tetrahydrofolate + L-Serine (R00945, EC 2.1.2.1). Catalysed by glycine hydroxymethyltransferase: glyA (HMPREF0833_10492).
(2) 5,10-Methylenetetrahydrofolate <=> 5,10-Methenyltetrahydrofolate. 5,10-Methylenetetrahydrofolate + NADP+ <=> 5,10-Methenyltetrahydrofolate + NADPH (R01220, EC 1.5.1.5). Catalysed by methylenetetrahydrofolate dehydrogenase (NADP+) / methenyltetrahydrofolate cyclohydrolase: folD (HMPREF0833_10074).
(3) 5,10-Methenyltetrahydrofolate <=> 10-Formyltetrahydrofolate. 5,10-Methenyltetrahydrofolate + H2O <=> 10-Formyltetrahydrofolate + H+ (R01655, EC 3.5.4.9). Catalysed by methylenetetrahydrofolate dehydrogenase (NADP+) / methenyltetrahydrofolate cyclohydrolase: folD; methenyltetrahydrofolate cyclohydrolase: fchA (HMPREF0833_11150).
(4) 10-Formyltetrahydrofolate <=> Tetrahydrofolate. Tetrahydrofolate + Formate + ATP <=> ADP + Orthophosphate + 10-Formyltetrahydrofolate (R00943, EC 6.3.4.3). Catalysed by formate--tetrahydrofolate ligase: fhs (HMPREF0833_10461), fhs (HMPREF0833_11151).

Further reactions
  L-Methionine => S-Adenosyl-L-methionine. Orthophosphate + Diphosphate + S-Adenosyl-L-methionine <=> ATP + L-Methionine + H2O (R00177, EC 2.5.1.6). Catalysed by S-adenosylmethionine synthetase: metK (HMPREF0833_10310).
  5,10-Methylenetetrahydrofolate <=> Dihydrofolate. dUMP + 5,10-Methylenetetrahydrofolate <=> Dihydrofolate + dTMP (R02101, EC 2.1.1.45). Catalysed by thymidylate synthase: thyA (HMPREF0833_10582).
  Dihydrofolate <=> Tetrahydrofolate. Tetrahydrofolate + NAD+ <=> Dihydrofolate + NADH + H+ (R00936, EC 1.5.1.3). Catalysed by dihydrofolate reductase: folA (HMPREF0833_10581).
  Dihydrofolate <=> Tetrahydrofolate. Tetrahydrofolate + NADP+ <=> Dihydrofolate + NADPH + H+ (R00939, EC 1.5.1.3). Catalysed by dihydrofolate reductase: folA.
  5,10-Methylenetetrahydrofolate => 5-Methyltetrahydrofolate. 5-Methyltetrahydrofolate + NAD+ <=> 5,10-Methylenetetrahydrofolate + NADH + H+ (R07168, EC 1.5.1.54). Catalysed by methylenetetrahydrofolate reductase (NADH): metF (HMPREF0833_11157).
  Folinic acid => 5,10-Methenyltetrahydrofolate. ATP + Folinic acid + H+ <=> ADP + Orthophosphate + 5,10-Methenyltetrahydrofolate (R02301, EC 6.3.3.2). Catalysed by glutamate formiminotransferase / 5-formyltetrahydrofolate cyclo-ligase: ftcD (HMPREF0833_11149); 5-formyltetrahydrofolate cyclo-ligase: HMPREF0833_11333.
  5-Formiminotetrahydrofolate <=> Tetrahydrofolate. 5-Formiminotetrahydrofolate + L-Glutamate <=> Tetrahydrofolate + N-Formimino-L-glutamate (R02287, EC 2.1.2.5). Catalysed by glutamate formiminotransferase / 5-formyltetrahydrofolate cyclo-ligase: ftcD.
  5,10-Methenyltetrahydrofolate => Tetrahydrofolate. 5'-Phosphoribosylglycinamide + 5,10-Methenyltetrahydrofolate + H2O <=> 5'-Phosphoribosyl-N-formylglycinamide + Tetrahydrofolate (R04326, EC 2.1.2.2). Catalysed by phosphoribosylglycinamide formyltransferase 1: purN (HMPREF0833_11507).
  Folinic acid => Tetrahydrofolate. Folinic acid + L-Glutamate <=> Tetrahydrofolate + N-Formyl-L-glutamate (R03189, EC 2.1.2.5). Catalysed by glutamate formiminotransferase / 5-formyltetrahydrofolate cyclo-ligase: ftcD.
  10-Formyltetrahydrofolate <=> Tetrahydrofolate. 10-Formyltetrahydrofolate + 5'-Phosphoribosylglycinamide <=> Tetrahydrofolate + 5'-Phosphoribosyl-N-formylglycinamide (R04325, EC 2.1.2.2). Catalysed by phosphoribosylglycinamide formyltransferase 1: purN.
  10-Formyltetrahydrofolate <=> Tetrahydrofolate. 10-Formyltetrahydrofolate + 1-(5'-Phosphoribosyl)-5-amino-4-imidazolecarboxamide <=> Tetrahydrofolate + 1-(5'-Phosphoribosyl)-5-formamido-4-imidazolecarboxamide (R04560, EC 2.1.2.3). Catalysed by phosphoribosylaminoimidazolecarboxamide formyltransferase / IMP cyclohydrolase: purH (HMPREF0833_11508).
  Folate => Tetrahydrofolate. Tetrahydrofolate + 2 NAD+ <=> Folate + 2 NADH + 2 H+ (R00937, EC 1.5.1.3). Catalysed by dihydrofolate reductase: folA.
  Folate => Tetrahydrofolate. Tetrahydrofolate + 2 NADP+ <=> Folate + 2 NADPH + 2 H+ (R00940, EC 1.5.1.3). Catalysed by dihydrofolate reductase: folA.
  Folate <=> Dihydrofolate. Dihydrofolate + NAD+ <=> Folate + NADH + H+ (R02235, EC 1.5.1.3). Catalysed by dihydrofolate reductase: folA.
  Folate <=> Dihydrofolate. Dihydrofolate + NADP+ <=> Folate + NADPH + H+ (R02236, EC 1.5.1.3). Catalysed by dihydrofolate reductase: folA.

Other genes on the map
  lpdA (HMPREF0833_10511): dihydrolipoyl dehydrogenase [K00382; EC 1.8.1.4]

Modules complete in this genome
  C1-unit interconversion, prokaryotes (M00140)
